Target: ERLEC1
Organism: Homo sapiens
Evidence: text mining, prediction, high-throughput screens or automatic expansion of pathway diagrams; not curated as such by hand
Identifier: Q96DZ1
Protein name: Endoplasmic reticulum lectin 1

Text-mined or predicted regulation:
1. Transcription factors without a cited paper, each regulates transcription of ERLEC1: CEBPA [PAZAR, DoRothEA confidence D]